A KEGG organism pathway
Organism: Litorivicinus lipolyticus (Prokaryotes > Bacteria > other Gammaproteobacteria > Litorivicinus)
The steps and any description are KEGG's general ones. This genome's genes are matched to them by orthology.

[Genes]
- mutS (GH975_05105): DNA mismatch repair protein MutS [K03555]
- mutL (GH975_01820): DNA mismatch repair endonuclease MutL [K03572]
- uvrD (GH975_00535): DNA helicase II [K03657; EC 5.6.2.4]
- sbcB (GH975_03305): exodeoxyribonuclease I [K01141; EC 3.1.11.1]
- xseA (GH975_03935): exodeoxyribonuclease VII large subunit [K03601; EC 3.1.11.6]
- xseB (GH975_02150): exodeoxyribonuclease VII small subunit [K03602; EC 3.1.11.6]
- GH975_09450: DHH family phosphoesterase [K07462; EC 3.1.-.-]
- ssb (GH975_09665): single-stranded DNA-binding protein [K03111]
- dnaE (GH975_05020): DNA polymerase III subunit alpha [K02337; EC 2.7.7.7]
- GH975_00675: DNA polymerase III subunit beta [K02338; EC 2.7.7.7]
- dnaX (GH975_05260): DNA polymerase III subunit gamma/tau [K02343; EC 2.7.7.7]
- holA (GH975_10845): DNA polymerase III subunit delta [K02340; EC 2.7.7.7]
- GH975_04350: hypothetical protein [K02341; EC 2.7.7.7]
- GH975_07235: 3'-5' exonuclease [K02342; EC 2.7.7.7]
- dnaQ (GH975_06800): DNA polymerase III subunit epsilon [K02342; EC 2.7.7.7]
- GH975_03580: hypothetical protein [K02339; EC 2.7.7.7]
- ligA (GH975_05405): NAD-dependent DNA ligase LigA [K01972; EC 6.5.1.2]

This pathway is Mismatch repair - Litorivicinus lipolyticus.
KEGG pathway llp03430
Class: Genetic Information Processing > Replication and repair
